AGORA2 Collinsella aerofaciens ERR2230147: Vitamin B12 metabolism
Organism: Collinsella aerofaciens ERR2230147
24 reactions and 10 genes.

1. Cobinamide adenyltransferase (CBIAT), EC 2.5.1.17
   ATP + Cobinamide + H+ ⇌ Adenosyl cobinamide + triphosphate(5-)  (cytosol)
   Genes: ERR2230147.contigs.RAST.CDS.1973

2. Adenosyl cobinamide kinase (ADOCBIK), EC 2.7.1.156
   Adenosyl cobinamide + ATP → Adenosyl cobinamide phosphate + ADP + H+  (cytosol)
   Genes: ERR2230147.contigs.RAST.CDS.1967

3. Adenosyl cobinamide phosphate guanyltransferase (ACBIPGT), EC 2.7.1.156
   Adenosyl cobinamide phosphate + GTP + H+ → Adenosine-GDP-cobinamide + Diphosphate  (cytosol)
   Genes: ERR2230147.contigs.RAST.CDS.1967

4. Adenosylcobalamin 5-phosphate synthase (ADOCBLS), EC 3.1.3.73
   Adenosine-GDP-cobinamide + N1-(alpha-D-ribosyl)-5,6-dimethylbenzimidazole → Adenosylcobalamin + GMP + H+  (cytosol)
   Genes: ERR2230147.contigs.RAST.CDS.1968

5. Adenosyl cobinamide kinase (GTP) (ADOCBIK2), EC 2.7.1.156
   Adenosyl cobinamide + GTP → Adenosyl cobinamide phosphate + GDP + H+  (cytosol)
   Genes: ERR2230147.contigs.RAST.CDS.1967

6. precorrin-8X methylmutase (CPC8MM), EC 5.4.1.2
   cobalt-precorrin 8 ⇌ Cobyrinate  (cytosol)
   Genes: ERR2230147.contigs.RAST.CDS.1974

7. Oxygen Independent coproporphyrinogen-III oxidase (CPPPGO2), EC 1.3.99.22
   2 S-Adenosyl-L-methionine + Coproporphyrinogen III → 2 CO2 + 2 5-Deoxyadenosine + 2 L-methionine + Protoporphyrinogen IX  (cytosol)

8. protoporphyrinogen oxidase (anaerobic) (PPPGO3), EC 1.3.3.4
   3 Fumarate + Protoporphyrinogen IX → Protoporphyrin + 3 Succinate  (cytosol)

9. cob(I)yrinic acid a,c-diamide adenosyltransferase (CYRDAAT), EC 2.5.1.17
   ATP + Cob(I)yrinate a,c diamide + H+ → Adenosyl cobyrinate diamide + triphosphate(5-)  (cytosol)
   Genes: ERR2230147.contigs.RAST.CDS.1973

10. adenosylcobyric acid synthase (glutamine-hydrolysing) (ADCYRS), EC 6.3.5.10
   Adenosyl cobyrinate diamide + 4 ATP + 4 L-glutamine + 4 H2O → adenosyl-cobyric acid + 4 ADP + 4 L-glutamate + 4 H+ + 4 phosphate  (cytosol)
   Genes: ERR2230147.contigs.RAST.CDS.1972

11. adenosylcobinamide-phosphate synthase (ADCPS1), EC 6.3.1.10
   adenosyl-cobyric acid + 1-Aminopropan-2-ol + ATP → Adenosyl cobinamide + ADP + H+ + phosphate  (cytosol)
   Genes: ERR2230147.contigs.RAST.CDS.1970

12. adenosylcobinamide-phosphate synthase (ADCPS2), EC 6.3.1.10
   adenosyl-cobyric acid + D-1-Aminopropan-2-ol O-phosphate + ATP → Adenosyl cobinamide phosphate + ADP + H+ + phosphate  (cytosol)
   Genes: ERR2230147.contigs.RAST.CDS.1970

13. precorrin-3B C17-methyltransferase (PC17M), EC 2.1.1.131
   S-Adenosyl-L-methionine + Precorrin 3B → S-Adenosyl-L-homocysteine + 3 H+ + Precorrin 4  (cytosol)
   Genes: ERR2230147.contigs.RAST.CDS.1963

14. precorrin-4 C11-methyltransferase (PC11M), EC 2.1.1.133
   S-Adenosyl-L-methionine + Precorrin 4 → S-Adenosyl-L-homocysteine + H+ + Precorrin 5  (cytosol)
   Genes: ERR2230147.contigs.RAST.CDS.1959

15. precorrin-8X methylmutase (PC8XM), EC 5.4.1.2
   H+ + Precorrin 8 → Hydrogenobyrinate  (cytosol)
   Genes: ERR2230147.contigs.RAST.CDS.1974

16. alpha-ribazole 5-phosphate phosphatase (RZ5PP), EC 3.1.3.-
   N1-(5-Phospho-alpha-D-ribosyl)-5,6-dimethylbenzimidazole + H2O → phosphate + N1-(alpha-D-ribosyl)-5,6-dimethylbenzimidazole  (cytosol)

17. uroporphyrinogen methyltransferase (UPP3MT), EC 2.1.1.107
   2 S-Adenosyl-L-methionine + Uroporphyrinogen III → 2 S-Adenosyl-L-homocysteine + dihydrosirohydrochlorin + H+  (cytosol)

18. precorrin-2 C20-methyltransferase (PC20M), EC 2.1.1.130
   S-Adenosyl-L-methionine + dihydrosirohydrochlorin → S-Adenosyl-L-homocysteine + H+ + Precorrin 3 A  (cytosol)
   Genes: ERR2230147.contigs.RAST.CDS.1961

19. sirohydrochlorin dehydrogenase (NAD) (SHCHD2), EC 1.3.1.76, 2.1.1.107
   dihydrosirohydrochlorin + NAD+ → H+ + NADH + sirohydrochlorin  (cytosol)

20. sirohydrochlorin cobaltochelatase, irreversible (SHCHCC2), EC 4.99.1.3
   Co2+ + sirohydrochlorin → cobalt-precorrin 2 + H+  (cytosol)
   Genes: ERR2230147.contigs.RAST.CDS.1958

21. precorrin-2 C20-methyltransferase (CPC2MT), EC 2.1.1.130
   S-Adenosyl-L-methionine + cobalt-precorrin 2 → S-Adenosyl-L-homocysteine + cobalt-precorrin 3 + H+  (cytosol)
   Genes: ERR2230147.contigs.RAST.CDS.1961

22. precorrin-3B C17-methyltransferase (CPC3MT), EC 2.1.1.131
   S-Adenosyl-L-methionine + cobalt-precorrin 3 → S-Adenosyl-L-homocysteine + cobalt-precorrin 4  (cytosol)
   Genes: ERR2230147.contigs.RAST.CDS.1963

23. precorrin-4 C11-methyltransferase (CPC4MT), EC 2.1.1.133
   S-Adenosyl-L-methionine + cobalt-precorrin 4 → S-Adenosyl-L-homocysteine + cobalt-precorrin 5 + H+  (cytosol)
   Genes: ERR2230147.contigs.RAST.CDS.1959

24. sirohydrochlorin ferrochelatase (SHCHF), EC 2.1.1.107, 1.3.1.76, 4.99.1.4
   Fe2+ + sirohydrochlorin → 3 H+ + Siroheme  (cytosol)

Genes: ERR2230147.contigs.RAST.CDS.1967, ERR2230147.contigs.RAST.CDS.1970, ERR2230147.contigs.RAST.CDS.1972, ERR2230147.contigs.RAST.CDS.1968, ERR2230147.contigs.RAST.CDS.1973, ERR2230147.contigs.RAST.CDS.1961, ERR2230147.contigs.RAST.CDS.1963, ERR2230147.contigs.RAST.CDS.1959, ERR2230147.contigs.RAST.CDS.1974, ERR2230147.contigs.RAST.CDS.1958